# Vancomycin resistance - Firmicutes bacterium ASF500
KEGG pathway fbs01502
Organism: Firmicutes bacterium ASF500 (Prokaryotes > Bacteria > other Bacillota > unclassified Bacillota)
The steps and any description are KEGG's general ones. This genome's genes are matched to them by orthology.
Only part of this genome's gene assignments is listed here.
Class: Human Diseases > Drug resistance: antimicrobial

Interactions and regulation (reference wiring, genes placed by orthology)
Vancomycin is linked to sasA_7/sasA_8 (relation type not given).
sasA_7/sasA_8 activates walR_1/phoP by phosphorylation.
walR_1/phoP induces expression of vanYB_1/vanYB_2/vanYB_3.

Genes
mraY (N510_003080): phospho-N-acetylmuramoyl-pentapeptide-transferase [K01000; EC 2.7.8.13]
N510_002228: Alanine racemase [K01775; EC 5.1.1.1]
ddl_1 (N510_000446): D-alanine-D-alanine ligase [K01921; EC 6.3.2.4]
murF (N510_000445): UDP-N-acetylmuramoyl-tripeptide--D-alanyl-D-alanine ligase [K01929; EC 6.3.2.10]
murG (N510_003082): UDP-N-acetylglucosamine--N-acetylmuramyl-(pentapeptide) pyrophosphoryl-undecaprenol N-acetylglucosamine transferase [K02563; EC 2.4.1.227]
vanYB_1 (N510_001800): zinc D-Ala-D-Ala carboxypeptidase [K07260; EC 3.4.17.14]
vanYB_2 (N510_002081): zinc D-Ala-D-Ala carboxypeptidase [K07260; EC 3.4.17.14]
vanYB_3 (N510_002196): zinc D-Ala-D-Ala carboxypeptidase [K07260; EC 3.4.17.14]
vanW_1 (N510_001799): vancomycin resistance protein VanW [K18346]
vanW_2 (N510_002080): vancomycin resistance protein VanW [K18346]
walR_1 (N510_001797): two-component system, OmpR family, response regulator VanR [K18349]
phoP (N510_002078): two-component system, OmpR family, response regulator VanR [K18349]
sasA_7 (N510_001798): two-component system, OmpR family, sensor histidine kinase VanS [K18350; EC 2.7.13.3]
sasA_8 (N510_002079): two-component system, OmpR family, sensor histidine kinase VanS [K18350; EC 2.7.13.3]
